Pyrroloquinoline quinone biosynthesis in Edaphobacter modestus

Class: Cofactor biosynthesis. Proteins placed by automatic annotation (unreviewed entries).

Member: pyrroloquinoline-quinone synthase (EC 1.3.3.11). Genes: pqqC (BDD14_2423, A0A4Q7YUG2)
  6-(2-amino-2-carboxyethyl)-7,8-dioxo-1,2,3,4,7,8-hexahydroquinoline-2,4-dicarboxylate + 3 O2 = pyrroloquinoline quinone + 2 H2O2 + 2 H2O + H(+) [RHEA:10692]
Member: PqqA peptide cyclase (EC 1.21.98.4). Genes: pqqE (BDD14_2421, A0A4Q7YT12)
  [PQQ precursor protein] + S-adenosyl-L-methionine = E-Y cross-linked-[PQQ precursor protein] + 5'-deoxyadenosine + L-methionine + H(+) [RHEA:56836]
Other members. Genes: pqqB (BDD14_2424, A0A4Q7YV96)
